MapMan bin: Solute transport > channels > VIC superfamily
Species: Chlamydomonas reinhardtii
Database: MapMan bin assignment (PLAZA 5.0)
Identifier: 24.3.2
Parent bin: Solute transport > channels
Child terms with annotated genes: Solute transport > channels > VIC superfamily > voltage-gated potassium cation channel (AKT/SKOR/GORK) (6)

Solute transport > channels > VIC superfamily > voltage-gated potassium cation channel (AKT/SKOR/GORK) (6):
CHLRE_01g012650v5 CHLRE_01g012700v5 CHLRE_01g012750v5 CHLRE_01g012850v5 CHLRE_07g329882v5 CHLRE_17g706900v5
